# RNA biosynthesis > RNA polymerase II-dependent transcription > transcription initiation > TATA box-binding protein (TBP) regulation > NC2 regulator heterodimer > component alpha

Organism: Ananas comosus
Source: MapMan bin assignment (PLAZA 5.0)

Genes assigned to this bin (2):
- Aco029087
- LOC109718305 (dr1-associated corepressor-like)

Identifier: 15.3.3.6.1.1
Parent bin: RNA biosynthesis > RNA polymerase II-dependent transcription > transcription initiation > TATA box-binding protein (TBP) regulation > NC2 regulator heterodimer
